Organism: Acinetobacter rongchengensis. Proteins placed by automatic annotation (unreviewed entries).

Sub-pathway: 5-aminolevulinate from L-glutamyl-tRNA(Glu)
Step 1 of 2: glutamyl-tRNA reductase (EC 1.2.1.70). Genes: hemA (D7V20_05995, A0A3A8EY47)
  (S)-4-amino-5-oxopentanoate + tRNA(Glu) + NADP(+) = L-glutamyl-tRNA(Glu) + NADPH + H(+) [RHEA:12344]
Step 2 of 2: glutamate-1-semialdehyde 2,1-aminomutase (EC 5.4.3.8). Genes: hemL (D7V20_07280, A0A3A8EYH4)
  (S)-4-amino-5-oxopentanoate = 5-aminolevulinate [RHEA:14265]

Sub-pathway: coproporphyrinogen-III from 5-aminolevulinate
Step 1 of 4: porphobilinogen synthase (EC 4.2.1.24). Genes: hemB (D7V20_16675, A0A3A8F2B1)
  2 5-aminolevulinate = porphobilinogen + 2 H2O + H(+) [RHEA:24064]
Step 2 of 4: hydroxymethylbilane synthase (EC 2.5.1.61). Genes: hemC (D7V20_13640, A0A3A8EPF8)
  4 porphobilinogen + H2O = hydroxymethylbilane + 4 NH4(+) [RHEA:13185]
Step 3 of 4: uroporphyrinogen-III synthase (EC 4.2.1.75). Genes: D7V20_13645 (A0A3A8F7Z4)
  hydroxymethylbilane = uroporphyrinogen III + H2O [RHEA:18965]
Step 4 of 4: uroporphyrinogen decarboxylase (EC 4.1.1.37). Genes: hemE (D7V20_05465, A0A3A8EXJ5)
  uroporphyrinogen III + 4 H(+) = coproporphyrinogen III + 4 CO2 [RHEA:19865]

Sub-pathway: protoporphyrinogen-IX from coproporphyrinogen-III (AdoMet route)
Step 1 of 1: coproporphyrinogen dehydrogenase (EC 1.3.98.3). Genes: hemN (D7V20_01695, A0A3A8F2B9)
  coproporphyrinogen III + 2 S-adenosyl-L-methionine = protoporphyrinogen IX + 2 5'-deoxyadenosine + 2 L-methionine + 2 CO2 [RHEA:15425]

Sub-pathway: protoporphyrinogen-IX from coproporphyrinogen-III (O2 route)
Step 1 of 1: coproporphyrinogen oxidase (EC 1.3.3.3). Genes: hemF (D7V20_01700, A0A3A8F1Z5)
  coproporphyrinogen III + O2 + 2 H(+) = protoporphyrinogen IX + 2 CO2 + 2 H2O [RHEA:18257]

Sub-pathway: protoporphyrin-IX from protoporphyrinogen-IX
Step 1 of 1. Genes: hemJ (D7V20_11955, A0A3A8ESI9)
  protoporphyrinogen IX + 3 A = protoporphyrin IX + 3 AH2 [RHEA:62000]
Step 1 of 1: protoporphyrinogen IX dehydrogenase (quinone) (EC 1.3.5.3). Genes: hemG (D7V20_07240, A0A3A8EWM1)
  protoporphyrinogen IX + 3 a quinone = protoporphyrin IX + 3 a quinol [RHEA:65032]
  protoporphyrinogen IX + 3 a menaquinone = protoporphyrin IX + 3 a menaquinol [RHEA:27409]
  protoporphyrinogen IX + 3 a ubiquinone = protoporphyrin IX + 3 a ubiquinol [RHEA:63936]

Pathway: protoporphyrin-IX biosynthesis (porphyrin-containing compound metabolism) in Acinetobacter rongchengensis.
